MapMan bin: Cell wall organisation > cutin and suberin > cuticular lipid formation > acyl-reduction pathway
Species: Oryza sativa Japonica Group
Database: MapMan bin assignment (MapMan store resource 541)
Identifier: 21.9.1.6
Parent bin: Cell wall organisation > cutin and suberin > cuticular lipid formation
Child terms with annotated genes: Cell wall organisation > cutin and suberin > cuticular lipid formation > acyl-reduction pathway > fatty acyl CoA reductase (7); Cell wall organisation > cutin and suberin > cuticular lipid formation > acyl-reduction pathway > wax ester synthase and diacylglycerol acyltransferase (WSD) (4)

Cell wall organisation > cutin and suberin > cuticular lipid formation > acyl-reduction pathway > fatty acyl CoA reductase (7):
LOC107276319, LOC4335559, LOC4335562, LOC4346301, LOC4347887, LOC9267826, LOC_Os04g28690

Cell wall organisation > cutin and suberin > cuticular lipid formation > acyl-reduction pathway > wax ester synthase and diacylglycerol acyltransferase (WSD) (4):
LOC4324391, LOC4325602, LOC4325603, LOC4339567
